A KEGG organism pathway
Organism: Rhodopseudomonas sp. BAL398 (Prokaryotes > Bacteria > Alphaproteobacteria > Rhodopseudomonas)
The steps and any description are KEGG's general ones. This genome's genes are matched to them by orthology.
Only part of this genome's gene assignments is listed here.

Reaction sequence 1 (genes listed for only part of it):
1) Oxaloacetate => Phosphoenolpyruvate. ATP + Oxaloacetate <=> ADP + Phosphoenolpyruvate + CO2 (R00341, EC 4.1.1.49). Catalysed by phosphoenolpyruvate carboxykinase (ATP): RBJ75_20505.
2) Phosphoenolpyruvate <=> 2-Phospho-D-glycerate. 2-Phospho-D-glycerate <=> Phosphoenolpyruvate + H2O (R00658, EC 4.2.1.11). Catalysed by enolase 1/2/3: eno (RBJ75_06155).
3) 2-Phospho-D-glycerate <=> 3-Phospho-D-glycerate. Reaction R01518.
4) 3-Phospho-D-glycerate <=> 3-Phospho-D-glyceroyl phosphate. Reaction R01512.
5) 3-Phospho-D-glyceroyl phosphate <=> D-Glyceraldehyde 3-phosphate. D-Glyceraldehyde 3-phosphate + Orthophosphate + NAD+ <=> 3-Phospho-D-glyceroyl phosphate + NADH + H+ (R01061, EC 1.2.1.12). Catalysed by glyceraldehyde 3-phosphate dehydrogenase (phosphorylating): gap (RBJ75_24155).
6) D-Glyceraldehyde 3-phosphate <=> Glycerone phosphate (R01015, EC 5.3.1.1). Catalysed by triosephosphate isomerase (TIM): tpiA (RBJ75_06210).
7) Glycerone phosphate + D-Glyceraldehyde 3-phosphate <=> D-Fructose 1,6-bisphosphate. D-Fructose 1,6-bisphosphate <=> Glycerone phosphate + D-Glyceraldehyde 3-phosphate (R01068, EC 4.1.2.13). Catalysed by fructose-bisphosphate aldolase, class II: fba (RBJ75_12965), fba (RBJ75_23175).
8) D-Fructose 1,6-bisphosphate => D-Fructose 6-phosphate. D-Fructose 1,6-bisphosphate + H2O <=> D-Fructose 6-phosphate + Orthophosphate (R00762, EC 3.1.3.11). Catalysed by fructose-1,6-bisphosphatase I: RBJ75_12975; fructose-1,6-bisphosphatase II / sedoheptulose-1,7-bisphosphatase: glpX (RBJ75_04030).

Further reactions:
  Pyruvate + Thiamin diphosphate => 2-(alpha-Hydroxyethyl)thiamine diphosphate. Pyruvate + Thiamin diphosphate <=> 2-(alpha-Hydroxyethyl)thiamine diphosphate + CO2 (R00014, EC 1.2.4.1). Catalysed by pyruvate dehydrogenase E1 component subunit alpha: pdhA (RBJ75_06125); pyruvate dehydrogenase E1 component subunit beta: RBJ75_06120.
  2-(alpha-Hydroxyethyl)thiamine diphosphate + Enzyme N6-(lipoyl)lysine <=> [Dihydrolipoyllysine-residue acetyltransferase] S-acetyldihydrolipoyllysine + Thiamin diphosphate (R03270, EC 1.2.4.1). Catalysed by pyruvate dehydrogenase E1 component subunit alpha: pdhA; pyruvate dehydrogenase E1 component subunit beta: RBJ75_06120.
  Enzyme N6-(dihydrolipoyl)lysine <=> Enzyme N6-(lipoyl)lysine. Enzyme N6-(dihydrolipoyl)lysine + NAD+ <=> Enzyme N6-(lipoyl)lysine + NADH + H+ (R07618, EC 1.8.1.4). Catalysed by dihydrolipoyl dehydrogenase: lpdA (RBJ75_06095), lpdA (RBJ75_19770).
  Pyruvate <=> Phosphoenolpyruvate. ATP + Pyruvate + Orthophosphate <=> AMP + Phosphoenolpyruvate + Diphosphate (R00206, EC 2.7.9.1). Catalysed by pyruvate, orthophosphate dikinase: ppdK (RBJ75_16080).
  Acetate => Acetyl-CoA. ATP + Acetate + CoA <=> AMP + Diphosphate + Acetyl-CoA (R00235, EC 6.2.1.1). Catalysed by acetyl-CoA synthetase: acs (RBJ75_19420).
  Ethanol <=> Acetaldehyde. Ethanol + NAD+ <=> Acetaldehyde + NADH + H+ (R00754, EC 1.1.1.1). Catalysed by S-(hydroxymethyl)glutathione dehydrogenase / alcohol dehydrogenase: RBJ75_17170; acetaldehyde dehydrogenase / alcohol dehydrogenase: adhE (RBJ75_06195).
  D-Glucose 1-phosphate <=> alpha-D-Glucose 6-phosphate (R00959, EC 5.4.2.2). Catalysed by phosphoglucomutase: pgm (RBJ75_27555).

Name of this pathway: Glycolysis / Gluconeogenesis - Rhodopseudomonas sp. BAL398
KEGG pathway rhol00010
Class: Metabolism > Carbohydrate metabolism

Modules complete in this genome:
  Glycolysis, core module involving three-carbon compounds (M00002)
  Gluconeogenesis, oxaloacetate => fructose-6P (M00003)
